Organism: Populus alba x Populus glandulosa

Ligands in cell-cell communication lists:
1. Pag.A01G002374.8.v3.1: listed by PlantPhoneDB; from orthologs
2. Pag.A01G002374.9.v3.1: listed by PlantPhoneDB; from orthologs
3. Pag.A02G000554.1.v3.1: listed by PlantPhoneDB; from orthologs
4. Pag.A02G000759.1.v3.1: listed by PlantPhoneDB; from orthologs
5. Pag.A02G000759.2.v3.1: listed by PlantPhoneDB; from orthologs
6. Pag.A05G002437.1.v3.1: listed by PlantPhoneDB; from orthologs
7. Pag.A08G000285.1.v3.1: listed by PlantPhoneDB; from orthologs
8. Pag.A08G000359.6.v3.1: listed by PlantPhoneDB; from orthologs
9. Pag.A08G000359.7.v3.1: listed by PlantPhoneDB; from orthologs
10. Pag.A09G000631.1.v3.1: listed by PlantPhoneDB; from orthologs
11. Pag.A09G000631.3.v3.1: listed by PlantPhoneDB; from orthologs
12. Pag.A14G001334.1.v3.1: listed by PlantPhoneDB; from orthologs
13. Pag.A14G001334.2.v3.1: listed by PlantPhoneDB; from orthologs
14. Pag.A15G001394.1.v3.1: listed by PlantPhoneDB; from orthologs
15. Pag.A16G000711.1.v3.1: listed by PlantPhoneDB; from orthologs
16. Pag.A17G000290.1.v3.1: listed by PlantPhoneDB; from orthologs
17. Pag.A17G000290.2.v3.1: listed by PlantPhoneDB; from orthologs
18. Pag.A18G001120.2.v3.1: listed by PlantPhoneDB; from orthologs
19. Pag.B01G002175.8.v3.1: listed by PlantPhoneDB; from orthologs
20. Pag.B01G002175.9.v3.1: listed by PlantPhoneDB; from orthologs
21. Pag.B05G002448.1.v3.1: listed by PlantPhoneDB; from orthologs
22. Pag.B08G000243.1.v3.1: listed by PlantPhoneDB; from orthologs
23. Pag.B08G001317.2.v3.1: listed by PlantPhoneDB; from orthologs
24. Pag.B09G000624.1.v3.1: listed by PlantPhoneDB; from orthologs
25. Pag.B09G000624.2.v3.1: listed by PlantPhoneDB; from orthologs
26. Pag.B12G000530.1.v3.1: listed by PlantPhoneDB; from orthologs
27. Pag.B14G001262.1.v3.1: listed by PlantPhoneDB; from orthologs
28. Pag.B14G001262.2.v3.1: listed by PlantPhoneDB; from orthologs
29. Pag.B16G000735.1.v3.1: listed by PlantPhoneDB; from orthologs
30. Pag.B16G001014.5.v3.1: listed by PlantPhoneDB; from orthologs
31. Pag.B17G000200.1.v3.1: listed by PlantPhoneDB; from orthologs

Receptor: Pag.B01G000494.1.v3.1